UDP-N-acetyl-alpha-D-glucosamine biosynthesis in Methanosarcina barkeri MS

Class: Nucleotide-sugar biosynthesis. Proteins placed by automatic annotation (unreviewed entries).

Sub-pathway: UDP-N-acetyl-alpha-D-glucosamine from N-acetyl-alpha-D-glucosamine 1-phosphate
Step 1 of 1: UDP-N-acetylglucosamine diphosphorylase (EC 2.7.7.23); glucosamine-1-phosphate N-acetyltransferase (EC 2.3.1.157). Genes: MSBRM_2483 (A0A0E3LNW5)
  N-acetyl-alpha-D-glucosamine 1-phosphate + UTP + H(+) = UDP-N-acetyl-alpha-D-glucosamine + diphosphate [RHEA:13509]
  alpha-D-glucosamine 1-phosphate + acetyl-CoA = N-acetyl-alpha-D-glucosamine 1-phosphate + CoA + H(+) [RHEA:13725]

Not placed at a step:
Other members. Genes: MSBRM_2480 (A0A0E3QVI1)
